Organism: Crassaminicella thermophila. Proteins placed by automatic annotation (unreviewed entries).

Member: cysteine desulfurase (EC 2.8.1.7). Genes: nifS (FQB35_06775, A0A5C0SDR5)
  (sulfur carrier)-H + L-cysteine = (sulfur carrier)-SH + L-alanine [RHEA:43892]

Pathway: iron-sulfur cluster biosynthesis (cofactor biosynthesis) in Crassaminicella thermophila.
